Organism: Corallococcus llansteffanensis. Proteins placed by automatic annotation (unreviewed entries).

Other members. Genes: mvk (D7V93_29655, A0A3A8P3L7), D7V93_25790 (A0A3A8PI43)

Pathway: isopentenyl diphosphate biosynthesis via mevalonate pathway (isoprenoid biosynthesis) in Corallococcus llansteffanensis.
